A KEGG organism pathway
Organism: Flavobacterium fluviale (Prokaryotes > Bacteria > Bacteroidota > Flavobacterium)
The steps and any description are KEGG's general ones. This genome's genes are matched to them by orthology.

Reactions:
UDP-glucose => UDP-glucuronate. UDP-glucose + H2O + 2 NAD+ <=> UDP-glucuronate + 2 NADH + 2 H+ (R00286, EC 1.1.1.22). Catalysed by UDPglucose 6-dehydrogenase: HYN86_18755, HYN86_01770.
beta-D-Glucuronoside => D-Glucuronate. H2O + beta-D-Glucuronoside <=> D-Glucuronate + Alcohol (R01478, EC 3.2.1.31). Catalysed by beta-glucuronidase: HYN86_17155, HYN86_00820.
L-Ribulose 5-phosphate <=> D-Xylulose 5-phosphate (R05850, EC 5.1.3.4). Catalysed by L-ribulose-5-phosphate 4-epimerase: araD (HYN86_05120).
L-Galactose => L-Galactono-1,4-lactone. L-Galactose + NAD+ <=> L-Galactono-1,4-lactone + NADH + H+ (R07675, EC 1.1.1.122). Catalysed by D-threo-aldose 1-dehydrogenase: HYN86_18065.
D-Glucuronolactone <=> D-Glucarate. D-Glucuronolactone + NAD+ + 2 H2O <=> D-Glucarate + NADH + H+ (R02957, EC 1.2.1.3). Catalysed by aldehyde dehydrogenase (NAD+): HYN86_19400.
2,5-Dioxopentanoate <=> 2-Oxoglutarate. 2,5-Dioxopentanoate + NADP+ + H2O <=> 2-Oxoglutarate + NADPH + H+ (R00264, EC 1.2.1.3). Catalysed by aldehyde dehydrogenase (NAD+): HYN86_19400.

This pathway is Ascorbate and aldarate metabolism - Flavobacterium fluviale.
KEGG pathway ffl00053
Class: Metabolism > Carbohydrate metabolism
